7962 (GEMsforTrophicLevels): Pool reactions (part 2 of 2)
Organism: Cyprinus carpio
49 reactions and 35 genes.

33. HMR_0558
   0.0005 1-acylglycerol-3P-10,13,16,19-doco + 0.0005 1-acylglycerol-3P-10,13,16-docosa + 0.0005 1-acylglycerol-3P-10-heptade + 0.0005 1-acylglycerol-3P-11,14,17-eico + 0.0005 1-acylglycerol-3P-11,14-eicosa + 0.0005 1-acylglycerol-3P-11-docose + 0.0005 1-acylglycerol-3P-11-eico + 0.0005 1-acylglycerol-3P-12,15,18,21-tetra + 0.0005 1-acylglycerol-3P-13,16,19-doco + 0.0005 1-acylglycerol-3P-13,16-docosa + 0.0005 1-acylglycerol-3P-13-docose + 0.0005 1-acylglycerol-3P-13-eicose + 0.0005 1-acylglycerol-3P-13-octade + 0.0005 1-acylglycerol-3P-15-tetra + 0.0931 1-acylglycerol-3P-4,7,10,13,16,19-doco + 0.0055 1-acylglycerol-3P-4,7,10,13,16-docosa + 0.0286 1-acylglycerol-3P-5,8,11,14,17-eico + 0.0005 1-acylglycerol-3P-5,8,11-eico + 0.0005 1-acylglycerol-3P-5-tetrade + 0.0005 1-acylglycerol-3P-6,9,12,15,18,21-tetra + 0.0005 1-acylglycerol-3P-6,9,12,15,18-tetraco + 0.0025 1-acylglycerol-3P-6,9,12,15-octa + 0.0005 1-acylglycerol-3P-6,9-octa + 0.0329 1-acylglycerol-3P-7,10,13,16,19-docosa + 0.0043 1-acylglycerol-3P-7,10,13,16-docosa + 0.0058 1-acylglycerol-3P-7-hexade + 0.0005 1-acylglycerol-3P-7-octade + 0.0005 1-acylglycerol-3P-7-tetrade + 0.0174 1-acylglycerol-3P-8,11,14,17-eico + 0.0005 1-acylglycerol-3P-8,11-eico + 0.0005 1-acylglycerol-3P-9,12,15,18,21-tetra + 0.0005 1-acylglycerol-3P-9,12,15,18-tetraco + 0.0005 1-acylglycerol-3P-9-eicose + 0.0005 1-acylglycerol-3P-9-heptade + 0.0005 1-acylglycerol-3P-9-octade + 0.0005 1-acylglycerol-3P-9-tetrade + 0.2005 1-acylglycerol-3P-arach + 0.0131 1-acylglycerol-3P-cis-vac + 0.0089 1-acylglycerol-3P-dihomo-gamma + 0.0005 1-acylglycerol-3P-docosa + 0.0005 1-acylglycerol-3P-eico + 0.0011 1-acylglycerol-3P-gamma-lin + 0.0005 1-acylglycerol-3P-heneico + 0.0005 1-acylglycerol-3P-heptade + 0.0005 1-acylglycerol-3P-hexacosa + 0.0005 1-acylglycerol-3P-hexecose + 0.0005 1-acylglycerol-3P-laur + 0.0177 1-acylglycerol-3P-lin + 0.0035 1-acylglycerol-3P-linolen + 0.0055 1-acylglycerol-3P-myrist + 0.0005 1-acylglycerol-3P-nanode + 0.0323 1-acylglycerol-3P-ol + 0.0337 1-acylglycerol-3P-palm + 0.0005 1-acylglycerol-3P-palmn + 0.0005 1-acylglycerol-3P-pentade + 0.4731 1-acylglycerol-3P-stea + 0.0005 1-acylglycerol-3P-tetraco + 0.0005 1-acylglycerol-3P-trico + 0.0005 1-acylglycerol-3P-tridec → 1-acylglycerol-3P-LD-PS pool (liver tissue)  (cytosol)
   Evidence: PMID 16137926

34. HMR_0559
   0.0005 1-acylglycerol-3P-10,13,16,19-doco + 0.0005 1-acylglycerol-3P-10,13,16-docosa + 0.0005 1-acylglycerol-3P-10-heptade + 0.0005 1-acylglycerol-3P-11,14,17-eico + 0.0005 1-acylglycerol-3P-11,14-eicosa + 0.0005 1-acylglycerol-3P-11-docose + 0.0005 1-acylglycerol-3P-11-eico + 0.0005 1-acylglycerol-3P-12,15,18,21-tetra + 0.0005 1-acylglycerol-3P-13,16,19-doco + 0.0005 1-acylglycerol-3P-13,16-docosa + 0.0005 1-acylglycerol-3P-13-docose + 0.0005 1-acylglycerol-3P-13-eicose + 0.0005 1-acylglycerol-3P-13-octade + 0.0005 1-acylglycerol-3P-15-tetra + 0.0269 1-acylglycerol-3P-4,7,10,13,16,19-doco + 0.0124 1-acylglycerol-3P-4,7,10,13,16-docosa + 0.0043 1-acylglycerol-3P-5,8,11,14,17-eico + 0.0005 1-acylglycerol-3P-5,8,11-eico + 0.0005 1-acylglycerol-3P-5-tetrade + 0.0005 1-acylglycerol-3P-6,9,12,15,18,21-tetra + 0.0005 1-acylglycerol-3P-6,9,12,15,18-tetraco + 0.0027 1-acylglycerol-3P-6,9,12,15-octa + 0.0005 1-acylglycerol-3P-6,9-octa + 0.0101 1-acylglycerol-3P-7,10,13,16,19-docosa + 0.0031 1-acylglycerol-3P-7,10,13,16-docosa + 0.0053 1-acylglycerol-3P-7-hexade + 0.0005 1-acylglycerol-3P-7-octade + 0.0005 1-acylglycerol-3P-7-tetrade + 0.0179 1-acylglycerol-3P-8,11,14,17-eico + 0.0005 1-acylglycerol-3P-8,11-eico + 0.0005 1-acylglycerol-3P-9,12,15,18,21-tetra + 0.0005 1-acylglycerol-3P-9,12,15,18-tetraco + 0.0005 1-acylglycerol-3P-9-eicose + 0.0005 1-acylglycerol-3P-9-heptade + 0.0005 1-acylglycerol-3P-9-octade + 0.0005 1-acylglycerol-3P-9-tetrade + 0.2118 1-acylglycerol-3P-arach + 0.0266 1-acylglycerol-3P-cis-vac + 0.0228 1-acylglycerol-3P-dihomo-gamma + 0.0005 1-acylglycerol-3P-docosa + 0.0005 1-acylglycerol-3P-eico + 0.0012 1-acylglycerol-3P-gamma-lin + 0.0005 1-acylglycerol-3P-heneico + 0.0005 1-acylglycerol-3P-heptade + 0.0005 1-acylglycerol-3P-hexacosa + 0.0005 1-acylglycerol-3P-hexecose + 0.0005 1-acylglycerol-3P-laur + 0.0678 1-acylglycerol-3P-lin + 0.0019 1-acylglycerol-3P-linolen + 0.0056 1-acylglycerol-3P-myrist + 0.0005 1-acylglycerol-3P-nanode + 0.136 1-acylglycerol-3P-ol + 0.0678 1-acylglycerol-3P-palm + 0.0005 1-acylglycerol-3P-palmn + 0.0005 1-acylglycerol-3P-pentade + 0.3553 1-acylglycerol-3P-stea + 0.0005 1-acylglycerol-3P-tetraco + 0.0005 1-acylglycerol-3P-trico + 0.0005 1-acylglycerol-3P-tridec → 1-acylglycerol-3P-LD-PI pool (liver tissue)  (cytosol)
   Evidence: PMID 16137927

35. HMR_0560
   0.002 1-acylglycerol-3P-10,13,16,19-doco + 0.002 1-acylglycerol-3P-10,13,16-docosa + 0.002 1-acylglycerol-3P-10-heptade + 0.002 1-acylglycerol-3P-11,14,17-eico + 0.002 1-acylglycerol-3P-11,14-eicosa + 0.002 1-acylglycerol-3P-11-docose + 0.002 1-acylglycerol-3P-11-eico + 0.002 1-acylglycerol-3P-12,15,18,21-tetra + 0.002 1-acylglycerol-3P-13,16,19-doco + 0.002 1-acylglycerol-3P-13,16-docosa + 0.002 1-acylglycerol-3P-13-docose + 0.002 1-acylglycerol-3P-13-eicose + 0.002 1-acylglycerol-3P-13-octade + 0.002 1-acylglycerol-3P-15-tetra + 0.003 1-acylglycerol-3P-4,7,10,13,16,19-doco + 0.002 1-acylglycerol-3P-4,7,10,13,16-docosa + 0.0068 1-acylglycerol-3P-5,8,11,14,17-eico + 0.002 1-acylglycerol-3P-5,8,11-eico + 0.002 1-acylglycerol-3P-5-tetrade + 0.002 1-acylglycerol-3P-6,9,12,15,18,21-tetra + 0.002 1-acylglycerol-3P-6,9,12,15,18-tetraco + 0.002 1-acylglycerol-3P-6,9,12,15-octa + 0.002 1-acylglycerol-3P-6,9-octa + 0.002 1-acylglycerol-3P-7,10,13,16,19-docosa + 0.002 1-acylglycerol-3P-7,10,13,16-docosa + 0.0358 1-acylglycerol-3P-7-hexade + 0.002 1-acylglycerol-3P-7-octade + 0.002 1-acylglycerol-3P-7-tetrade + 0.002 1-acylglycerol-3P-8,11,14,17-eico + 0.002 1-acylglycerol-3P-8,11-eico + 0.002 1-acylglycerol-3P-9,12,15,18,21-tetra + 0.002 1-acylglycerol-3P-9,12,15,18-tetraco + 0.002 1-acylglycerol-3P-9-eicose + 0.002 1-acylglycerol-3P-9-heptade + 0.002 1-acylglycerol-3P-9-octade + 0.002 1-acylglycerol-3P-9-tetrade + 0.0136 1-acylglycerol-3P-arach + 0.0453 1-acylglycerol-3P-cis-vac + 0.002 1-acylglycerol-3P-dihomo-gamma + 0.002 1-acylglycerol-3P-docosa + 0.002 1-acylglycerol-3P-eico + 0.002 1-acylglycerol-3P-gamma-lin + 0.002 1-acylglycerol-3P-heneico + 0.002 1-acylglycerol-3P-heptade + 0.002 1-acylglycerol-3P-hexacosa + 0.002 1-acylglycerol-3P-hexecose + 0.002 1-acylglycerol-3P-laur + 0.025 1-acylglycerol-3P-lin + 0.0075 1-acylglycerol-3P-linolen + 0.011 1-acylglycerol-3P-myrist + 0.002 1-acylglycerol-3P-nanode + 0.061 1-acylglycerol-3P-ol + 0.557 1-acylglycerol-3P-palm + 0.002 1-acylglycerol-3P-palmn + 0.002 1-acylglycerol-3P-pentade + 0.138 1-acylglycerol-3P-stea + 0.002 1-acylglycerol-3P-tetraco + 0.002 1-acylglycerol-3P-trico + 0.002 1-acylglycerol-3P-tridec → 1-acylglycerol-3P-LD-SM pool (liver tissue)  (cytosol)
   Evidence: PMID 16137928

36. HMR_0561
   0.0001 1-acylglycerol-3P-10,13,16,19-doco + 0.0001 1-acylglycerol-3P-10,13,16-docosa + 0.0001 1-acylglycerol-3P-10-heptade + 0.0001 1-acylglycerol-3P-11,14,17-eico + 0.0001 1-acylglycerol-3P-11,14-eicosa + 0.0001 1-acylglycerol-3P-11-docose + 0.0001 1-acylglycerol-3P-11-eico + 0.0001 1-acylglycerol-3P-12,15,18,21-tetra + 0.0001 1-acylglycerol-3P-13,16,19-doco + 0.0001 1-acylglycerol-3P-13,16-docosa + 0.0001 1-acylglycerol-3P-13-docose + 0.0001 1-acylglycerol-3P-13-eicose + 0.0001 1-acylglycerol-3P-13-octade + 0.0001 1-acylglycerol-3P-15-tetra + 0.0081 1-acylglycerol-3P-4,7,10,13,16,19-doco + 0.0016 1-acylglycerol-3P-4,7,10,13,16-docosa + 0.0003 1-acylglycerol-3P-5,8,11,14,17-eico + 0.0001 1-acylglycerol-3P-5,8,11-eico + 0.0001 1-acylglycerol-3P-5-tetrade + 0.0001 1-acylglycerol-3P-6,9,12,15,18,21-tetra + 0.0001 1-acylglycerol-3P-6,9,12,15,18-tetraco + 0.0025 1-acylglycerol-3P-6,9,12,15-octa + 0.0001 1-acylglycerol-3P-6,9-octa + 0.0018 1-acylglycerol-3P-7,10,13,16,19-docosa + 0.0032 1-acylglycerol-3P-7,10,13,16-docosa + 0.0229 1-acylglycerol-3P-7-hexade + 0.0001 1-acylglycerol-3P-7-octade + 0.0001 1-acylglycerol-3P-7-tetrade + 0.0001 1-acylglycerol-3P-8,11,14,17-eico + 0.0001 1-acylglycerol-3P-8,11-eico + 0.0001 1-acylglycerol-3P-9,12,15,18,21-tetra + 0.0001 1-acylglycerol-3P-9,12,15,18-tetraco + 0.0001 1-acylglycerol-3P-9-eicose + 0.0001 1-acylglycerol-3P-9-heptade + 0.0001 1-acylglycerol-3P-9-octade + 0.0001 1-acylglycerol-3P-9-tetrade + 0.0521 1-acylglycerol-3P-arach + 0.0217 1-acylglycerol-3P-cis-vac + 0.0023 1-acylglycerol-3P-dihomo-gamma + 0.0001 1-acylglycerol-3P-docosa + 0.0001 1-acylglycerol-3P-eico + 0.003 1-acylglycerol-3P-gamma-lin + 0.0001 1-acylglycerol-3P-heneico + 0.0001 1-acylglycerol-3P-heptade + 0.0001 1-acylglycerol-3P-hexacosa + 0.0001 1-acylglycerol-3P-hexecose + 0.0001 1-acylglycerol-3P-laur + 0.281 1-acylglycerol-3P-lin + 0.0119 1-acylglycerol-3P-linolen + 0.0024 1-acylglycerol-3P-myrist + 0.0001 1-acylglycerol-3P-nanode + 0.4226 1-acylglycerol-3P-ol + 0.12 1-acylglycerol-3P-palm + 0.0001 1-acylglycerol-3P-palmn + 0.0001 1-acylglycerol-3P-pentade + 0.0384 1-acylglycerol-3P-stea + 0.0001 1-acylglycerol-3P-tetraco + 0.0001 1-acylglycerol-3P-trico + 0.0001 1-acylglycerol-3P-tridec → 1-acylglycerol-3P-bile-PC pool  (cytosol)
   Evidence: PMID 3111757

37. acyl-CoA pool formation and breakdown
   acyl-CoA pool ⇌ 0.0004 (10Z)-heptadecenoyl-CoA + 0.0004 (11Z)-docosenoyl-CoA + 0.0004 (11Z)-eicosenoyl-CoA + 0.0004 (11Z,14Z)-eicosadienoyl-CoA + 0.0004 (11Z,14Z,17Z)-eicosatrienoyl-CoA + 0.0004 (13Z)-docosenoyl-CoA + 0.0004 (13Z)-eicosenoyl-CoA + 0.0004 (13Z)-octadecenoyl-CoA + 0.0004 (13Z,16Z)-docosadienoyl-CoA + 0.0004 (15Z)-tetracosenoyl-CoA + 0.0038 (4Z,7Z,10Z,13Z,16Z)-docosapentaenoyl-CoA + 0.0278 (4Z,7Z,10Z,13Z,16Z,19Z)-docosahexaenoyl-CoA + 0.0004 (5Z,8Z,11Z)-eicosatrienoyl-CoA + 0.0116 (5Z,8Z,11Z,14Z,17Z)-eicosapentaenoyl-CoA + 0.0004 (6Z,9Z)-octadecadienoyl-CoA + 0.0025 (6Z,9Z,12Z,15Z)-octadecatetraenoyl-CoA + 0.0004 (6Z,9Z,12Z,15Z,18Z)-tetracosapentaenoyl-CoA + 0.0004 (6Z,9Z,12Z,15Z,18Z,21Z)-tetracosahexaenoyl-CoA + 0.0004 (7Z)-octadecenoyl-CoA + 0.0004 (7Z)-tetradecenoyl-CoA + 0.0014 (7Z,10Z,13Z,16Z)-docosatetraenoyl-CoA + 0.0059 (7Z,10Z,13Z,16Z,19Z)-docosapentaenoyl-CoA + 0.0004 (8Z,11Z)-eicosadienoyl-CoA + 0.0115 (8Z,11Z,14Z,17Z)-eicosatetraenoyl-CoA + 0.0004 (9E)-octadecenoyl-CoA + 0.0004 (9E)-tetradecenoyl-CoA + 0.0004 (9Z,12Z,15Z,18Z)-tetracosatetraenoyl-CoA + 0.0004 (9Z,12Z,15Z,18Z,21Z)-tetracosapentaenoyl-CoA + 0.0004 10,13,16,19-docosatetraenoyl-CoA + 0.0004 10,13,16-docosatrienoyl-CoA + 0.0004 12,15,18,21-tetracosatetraenoyl-CoA + 0.0004 13,16,19-docosatrienoyl-CoA + 0.0004 5-tetradecenoyl-CoA + 0.0004 7-hexadecenoyl-CoA + 0.0004 9-eicosenoyl-CoA + 0.0004 9-heptadecenoyl-CoA + 0.1083 arachidonyl-CoA + 0.025 cis-vaccenoyl-CoA + 0.0215 dihomo-gamma-linolenoyl-CoA + 0.0004 docosanoyl-CoA + 0.0004 eicosanoyl-CoA + 0.0029 gamma-linolenoyl-CoA + 0.0004 heneicosanoyl-CoA + 0.0004 heptadecanoyl-CoA + 0.0004 hexacosanoyl-CoA + 0.0004 hexacosenoyl-CoA + 0.0004 lauroyl-CoA + 0.0084 linolenoyl-CoA + 0.1915 linoleoyl-CoA + 0.0133 myristoyl-CoA + 0.0004 nonadecanoyl-CoA + 0.1545 oleoyl-CoA + 0.0219 palmitoleoyl-CoA + 0.222 palmitoyl-CoA + 0.0004 pentadecanoyl-CoA + 0.1498 stearoyl-CoA + 0.0004 tetracosanoyl-CoA + 0.0004 tricosanoyl-CoA + 0.0004 tridecanoyl-CoA  (cytosol)

38. HMR_0545
   0.0001 (10Z)-heptadecenoyl-CoA + 0.0001 (11Z)-docosenoyl-CoA + 0.0001 (11Z)-eicosenoyl-CoA + 0.0001 (11Z,14Z)-eicosadienoyl-CoA + 0.0001 (11Z,14Z,17Z)-eicosatrienoyl-CoA + 0.0001 (13Z)-docosenoyl-CoA + 0.0001 (13Z)-eicosenoyl-CoA + 0.0001 (13Z)-octadecenoyl-CoA + 0.0001 (13Z,16Z)-docosadienoyl-CoA + 0.0001 (15Z)-tetracosenoyl-CoA + 0.0008 (4Z,7Z,10Z,13Z,16Z)-docosapentaenoyl-CoA + 0.0268 (4Z,7Z,10Z,13Z,16Z,19Z)-docosahexaenoyl-CoA + 0.0001 (5Z,8Z,11Z)-eicosatrienoyl-CoA + 0.0068 (5Z,8Z,11Z,14Z,17Z)-eicosapentaenoyl-CoA + 0.0001 (6Z,9Z)-octadecadienoyl-CoA + 0.0024 (6Z,9Z,12Z,15Z)-octadecatetraenoyl-CoA + 0.0001 (6Z,9Z,12Z,15Z,18Z)-tetracosapentaenoyl-CoA + 0.0001 (6Z,9Z,12Z,15Z,18Z,21Z)-tetracosahexaenoyl-CoA + 0.0001 (7Z)-octadecenoyl-CoA + 0.0001 (7Z)-tetradecenoyl-CoA + 0.0008 (7Z,10Z,13Z,16Z)-docosatetraenoyl-CoA + 0.0053 (7Z,10Z,13Z,16Z,19Z)-docosapentaenoyl-CoA + 0.0001 (8Z,11Z)-eicosadienoyl-CoA + 0.0001 (8Z,11Z,14Z,17Z)-eicosatetraenoyl-CoA + 0.0001 (9E)-octadecenoyl-CoA + 0.0001 (9E)-tetradecenoyl-CoA + 0.0001 (9Z,12Z,15Z,18Z)-tetracosatetraenoyl-CoA + 0.0001 (9Z,12Z,15Z,18Z,21Z)-tetracosapentaenoyl-CoA + 0.0001 10,13,16,19-docosatetraenoyl-CoA + 0.0001 10,13,16-docosatrienoyl-CoA + 0.0001 12,15,18,21-tetracosatetraenoyl-CoA + 0.0001 13,16,19-docosatrienoyl-CoA + 0.0001 5-tetradecenoyl-CoA + 0.0288 7-hexadecenoyl-CoA + 0.0001 9-eicosenoyl-CoA + 0.0001 9-heptadecenoyl-CoA + 0.0544 arachidonyl-CoA + 0.0241 cis-vaccenoyl-CoA + 0.0091 dihomo-gamma-linolenoyl-CoA + 0.0001 docosanoyl-CoA + 0.0001 eicosanoyl-CoA + 0.0048 gamma-linolenoyl-CoA + 0.0001 heneicosanoyl-CoA + 0.0001 heptadecanoyl-CoA + 0.0001 hexacosanoyl-CoA + 0.0001 hexacosenoyl-CoA + 0.0001 lauroyl-CoA + 0.0031 linolenoyl-CoA + 0.16 linoleoyl-CoA + 0.0174 myristoyl-CoA + 0.0001 nonadecanoyl-CoA + 0.2632 oleoyl-CoA + 0.0001 palmitoleoyl-CoA + 0.27 palmitoyl-CoA + 0.0001 pentadecanoyl-CoA + 0.118 stearoyl-CoA + 0.0001 tetracosanoyl-CoA + 0.0001 tricosanoyl-CoA + 0.0001 tridecanoyl-CoA → acyl-CoA-CL pool (liver tissue)  (cytosol)
   Evidence: PMID 1550861

39. HMR_0546
   0.0001 (10Z)-heptadecenoyl-CoA + 0.0001 (11Z)-docosenoyl-CoA + 0.0001 (11Z)-eicosenoyl-CoA + 0.0001 (11Z,14Z)-eicosadienoyl-CoA + 0.0001 (11Z,14Z,17Z)-eicosatrienoyl-CoA + 0.0001 (13Z)-docosenoyl-CoA + 0.0001 (13Z)-eicosenoyl-CoA + 0.0001 (13Z)-octadecenoyl-CoA + 0.0001 (13Z,16Z)-docosadienoyl-CoA + 0.0001 (15Z)-tetracosenoyl-CoA + 0.0016 (4Z,7Z,10Z,13Z,16Z)-docosapentaenoyl-CoA + 0.0081 (4Z,7Z,10Z,13Z,16Z,19Z)-docosahexaenoyl-CoA + 0.0001 (5Z,8Z,11Z)-eicosatrienoyl-CoA + 0.0003 (5Z,8Z,11Z,14Z,17Z)-eicosapentaenoyl-CoA + 0.0001 (6Z,9Z)-octadecadienoyl-CoA + 0.0025 (6Z,9Z,12Z,15Z)-octadecatetraenoyl-CoA + 0.0001 (6Z,9Z,12Z,15Z,18Z)-tetracosapentaenoyl-CoA + 0.0001 (6Z,9Z,12Z,15Z,18Z,21Z)-tetracosahexaenoyl-CoA + 0.0001 (7Z)-octadecenoyl-CoA + 0.0001 (7Z)-tetradecenoyl-CoA + 0.0032 (7Z,10Z,13Z,16Z)-docosatetraenoyl-CoA + 0.0018 (7Z,10Z,13Z,16Z,19Z)-docosapentaenoyl-CoA + 0.0001 (8Z,11Z)-eicosadienoyl-CoA + 0.0001 (8Z,11Z,14Z,17Z)-eicosatetraenoyl-CoA + 0.0001 (9E)-octadecenoyl-CoA + 0.0001 (9E)-tetradecenoyl-CoA + 0.0001 (9Z,12Z,15Z,18Z)-tetracosatetraenoyl-CoA + 0.0001 (9Z,12Z,15Z,18Z,21Z)-tetracosapentaenoyl-CoA + 0.0001 10,13,16,19-docosatetraenoyl-CoA + 0.0001 10,13,16-docosatrienoyl-CoA + 0.0001 12,15,18,21-tetracosatetraenoyl-CoA + 0.0001 13,16,19-docosatrienoyl-CoA + 0.0001 5-tetradecenoyl-CoA + 0.0229 7-hexadecenoyl-CoA + 0.0001 9-eicosenoyl-CoA + 0.0001 9-heptadecenoyl-CoA + 0.0521 arachidonyl-CoA + 0.0217 cis-vaccenoyl-CoA + 0.0023 dihomo-gamma-linolenoyl-CoA + 0.0001 docosanoyl-CoA + 0.0001 eicosanoyl-CoA + 0.003 gamma-linolenoyl-CoA + 0.0001 heneicosanoyl-CoA + 0.0001 heptadecanoyl-CoA + 0.0001 hexacosanoyl-CoA + 0.0001 hexacosenoyl-CoA + 0.0001 lauroyl-CoA + 0.0119 linolenoyl-CoA + 0.281 linoleoyl-CoA + 0.0024 myristoyl-CoA + 0.0001 nonadecanoyl-CoA + 0.4226 oleoyl-CoA + 0.0001 palmitoleoyl-CoA + 0.12 palmitoyl-CoA + 0.0001 pentadecanoyl-CoA + 0.0384 stearoyl-CoA + 0.0001 tetracosanoyl-CoA + 0.0001 tricosanoyl-CoA + 0.0001 tridecanoyl-CoA → acyl-CoA-LD-TG2 pool (liver tissue)  (cytosol)
   Evidence: PMID 16137923

40. HMR_0547
   0.0001 (10Z)-heptadecenoyl-CoA + 0.0001 (11Z)-docosenoyl-CoA + 0.0001 (11Z)-eicosenoyl-CoA + 0.0001 (11Z,14Z)-eicosadienoyl-CoA + 0.0001 (11Z,14Z,17Z)-eicosatrienoyl-CoA + 0.0001 (13Z)-docosenoyl-CoA + 0.0001 (13Z)-eicosenoyl-CoA + 0.0001 (13Z)-octadecenoyl-CoA + 0.0001 (13Z,16Z)-docosadienoyl-CoA + 0.0001 (15Z)-tetracosenoyl-CoA + 0.0011 (4Z,7Z,10Z,13Z,16Z)-docosapentaenoyl-CoA + 0.0221 (4Z,7Z,10Z,13Z,16Z,19Z)-docosahexaenoyl-CoA + 0.0001 (5Z,8Z,11Z)-eicosatrienoyl-CoA + 0.0035 (5Z,8Z,11Z,14Z,17Z)-eicosapentaenoyl-CoA + 0.0001 (6Z,9Z)-octadecadienoyl-CoA + 0.0026 (6Z,9Z,12Z,15Z)-octadecatetraenoyl-CoA + 0.0001 (6Z,9Z,12Z,15Z,18Z)-tetracosapentaenoyl-CoA + 0.0001 (6Z,9Z,12Z,15Z,18Z,21Z)-tetracosahexaenoyl-CoA + 0.0001 (7Z)-octadecenoyl-CoA + 0.0001 (7Z)-tetradecenoyl-CoA + 0.0022 (7Z,10Z,13Z,16Z)-docosatetraenoyl-CoA + 0.0038 (7Z,10Z,13Z,16Z,19Z)-docosapentaenoyl-CoA + 0.0001 (8Z,11Z)-eicosadienoyl-CoA + 0.0001 (8Z,11Z,14Z,17Z)-eicosatetraenoyl-CoA + 0.0001 (9E)-octadecenoyl-CoA + 0.0001 (9E)-tetradecenoyl-CoA + 0.0001 (9Z,12Z,15Z,18Z)-tetracosatetraenoyl-CoA + 0.0001 (9Z,12Z,15Z,18Z,21Z)-tetracosapentaenoyl-CoA + 0.0001 10,13,16,19-docosatetraenoyl-CoA + 0.0001 10,13,16-docosatrienoyl-CoA + 0.0001 12,15,18,21-tetracosatetraenoyl-CoA + 0.0001 13,16,19-docosatrienoyl-CoA + 0.0001 5-tetradecenoyl-CoA + 0.014 7-hexadecenoyl-CoA + 0.0001 9-eicosenoyl-CoA + 0.0001 9-heptadecenoyl-CoA + 0.0264 arachidonyl-CoA + 0.0194 cis-vaccenoyl-CoA + 0.0141 dihomo-gamma-linolenoyl-CoA + 0.0001 docosanoyl-CoA + 0.0001 eicosanoyl-CoA + 0.0081 gamma-linolenoyl-CoA + 0.0001 heneicosanoyl-CoA + 0.0001 heptadecanoyl-CoA + 0.0001 hexacosanoyl-CoA + 0.0001 hexacosenoyl-CoA + 0.0001 lauroyl-CoA + 0.0023 linolenoyl-CoA + 0.278 linoleoyl-CoA + 0.003 myristoyl-CoA + 0.0001 nonadecanoyl-CoA + 0.4519 oleoyl-CoA + 0.0001 palmitoleoyl-CoA + 0.0849 palmitoyl-CoA + 0.0001 pentadecanoyl-CoA + 0.0584 stearoyl-CoA + 0.0001 tetracosanoyl-CoA + 0.0001 tricosanoyl-CoA + 0.0001 tridecanoyl-CoA → acyl-CoA-LD-TG3 pool (liver tissue)  (cytosol)
   Evidence: PMID 16137924

41. HMR_0548
   0.0005 (10Z)-heptadecenoyl-CoA + 0.0005 (11Z)-docosenoyl-CoA + 0.0005 (11Z)-eicosenoyl-CoA + 0.0005 (11Z,14Z)-eicosadienoyl-CoA + 0.0005 (11Z,14Z,17Z)-eicosatrienoyl-CoA + 0.0005 (13Z)-docosenoyl-CoA + 0.0005 (13Z)-eicosenoyl-CoA + 0.0005 (13Z)-octadecenoyl-CoA + 0.0005 (13Z,16Z)-docosadienoyl-CoA + 0.0005 (15Z)-tetracosenoyl-CoA + 0.0039 (4Z,7Z,10Z,13Z,16Z)-docosapentaenoyl-CoA + 0.0252 (4Z,7Z,10Z,13Z,16Z,19Z)-docosahexaenoyl-CoA + 0.0005 (5Z,8Z,11Z)-eicosatrienoyl-CoA + 0.0109 (5Z,8Z,11Z,14Z,17Z)-eicosapentaenoyl-CoA + 0.0005 (6Z,9Z)-octadecadienoyl-CoA + 0.0026 (6Z,9Z,12Z,15Z)-octadecatetraenoyl-CoA + 0.0005 (6Z,9Z,12Z,15Z,18Z)-tetracosapentaenoyl-CoA + 0.0005 (6Z,9Z,12Z,15Z,18Z,21Z)-tetracosahexaenoyl-CoA + 0.0005 (7Z)-octadecenoyl-CoA + 0.0005 (7Z)-tetradecenoyl-CoA + 0.0011 (7Z,10Z,13Z,16Z)-docosatetraenoyl-CoA + 0.0056 (7Z,10Z,13Z,16Z,19Z)-docosapentaenoyl-CoA + 0.0005 (8Z,11Z)-eicosadienoyl-CoA + 0.0178 (8Z,11Z,14Z,17Z)-eicosatetraenoyl-CoA + 0.0005 (9E)-octadecenoyl-CoA + 0.0005 (9E)-tetradecenoyl-CoA + 0.0005 (9Z,12Z,15Z,18Z)-tetracosatetraenoyl-CoA + 0.0005 (9Z,12Z,15Z,18Z,21Z)-tetracosapentaenoyl-CoA + 0.0005 10,13,16,19-docosatetraenoyl-CoA + 0.0005 10,13,16-docosatrienoyl-CoA + 0.0005 12,15,18,21-tetracosatetraenoyl-CoA + 0.0005 13,16,19-docosatrienoyl-CoA + 0.0005 5-tetradecenoyl-CoA + 0.0105 7-hexadecenoyl-CoA + 0.0005 9-eicosenoyl-CoA + 0.0005 9-heptadecenoyl-CoA + 0.0709 arachidonyl-CoA + 0.0271 cis-vaccenoyl-CoA + 0.0228 dihomo-gamma-linolenoyl-CoA + 0.0005 docosanoyl-CoA + 0.0005 eicosanoyl-CoA + 0.0036 gamma-linolenoyl-CoA + 0.0005 heneicosanoyl-CoA + 0.0005 heptadecanoyl-CoA + 0.0005 hexacosanoyl-CoA + 0.0005 hexacosenoyl-CoA + 0.0005 lauroyl-CoA + 0.0047 linolenoyl-CoA + 0.2479 linoleoyl-CoA + 0.0054 myristoyl-CoA + 0.0005 nonadecanoyl-CoA + 0.1143 oleoyl-CoA + 0.0005 palmitoleoyl-CoA + 0.2781 palmitoyl-CoA + 0.0005 pentadecanoyl-CoA + 0.1271 stearoyl-CoA + 0.0005 tetracosanoyl-CoA + 0.0005 tricosanoyl-CoA + 0.0005 tridecanoyl-CoA → acyl-CoA-LD-PC pool (liver tissue)  (cytosol)
   Evidence: PMID 16137925

42. HMR_0549
   0.0005 (10Z)-heptadecenoyl-CoA + 0.0005 (11Z)-docosenoyl-CoA + 0.0005 (11Z)-eicosenoyl-CoA + 0.0005 (11Z,14Z)-eicosadienoyl-CoA + 0.0005 (11Z,14Z,17Z)-eicosatrienoyl-CoA + 0.0005 (13Z)-docosenoyl-CoA + 0.0005 (13Z)-eicosenoyl-CoA + 0.0005 (13Z)-octadecenoyl-CoA + 0.0005 (13Z,16Z)-docosadienoyl-CoA + 0.0005 (15Z)-tetracosenoyl-CoA + 0.0052 (4Z,7Z,10Z,13Z,16Z)-docosapentaenoyl-CoA + 0.0459 (4Z,7Z,10Z,13Z,16Z,19Z)-docosahexaenoyl-CoA + 0.0005 (5Z,8Z,11Z)-eicosatrienoyl-CoA + 0.0221 (5Z,8Z,11Z,14Z,17Z)-eicosapentaenoyl-CoA + 0.0005 (6Z,9Z)-octadecadienoyl-CoA + 0.0025 (6Z,9Z,12Z,15Z)-octadecatetraenoyl-CoA + 0.0005 (6Z,9Z,12Z,15Z,18Z)-tetracosapentaenoyl-CoA + 0.0005 (6Z,9Z,12Z,15Z,18Z,21Z)-tetracosahexaenoyl-CoA + 0.0005 (7Z)-octadecenoyl-CoA + 0.0005 (7Z)-tetradecenoyl-CoA + 0.0007 (7Z,10Z,13Z,16Z)-docosatetraenoyl-CoA + 0.0067 (7Z,10Z,13Z,16Z,19Z)-docosapentaenoyl-CoA + 0.0005 (8Z,11Z)-eicosadienoyl-CoA + 0.0163 (8Z,11Z,14Z,17Z)-eicosatetraenoyl-CoA + 0.0005 (9E)-octadecenoyl-CoA + 0.0005 (9E)-tetradecenoyl-CoA + 0.0005 (9Z,12Z,15Z,18Z)-tetracosatetraenoyl-CoA + 0.0005 (9Z,12Z,15Z,18Z,21Z)-tetracosapentaenoyl-CoA + 0.0005 10,13,16,19-docosatetraenoyl-CoA + 0.0005 10,13,16-docosatrienoyl-CoA + 0.0005 12,15,18,21-tetracosatetraenoyl-CoA + 0.0005 13,16,19-docosatrienoyl-CoA + 0.0005 5-tetradecenoyl-CoA + 0.0327 7-hexadecenoyl-CoA + 0.0005 9-eicosenoyl-CoA + 0.0005 9-heptadecenoyl-CoA + 0.2125 arachidonyl-CoA + 0.0285 cis-vaccenoyl-CoA + 0.0411 dihomo-gamma-linolenoyl-CoA + 0.0005 docosanoyl-CoA + 0.0005 eicosanoyl-CoA + 0.0011 gamma-linolenoyl-CoA + 0.0005 heneicosanoyl-CoA + 0.0005 heptadecanoyl-CoA + 0.0005 hexacosanoyl-CoA + 0.0005 hexacosenoyl-CoA + 0.0005 lauroyl-CoA + 0.0166 linolenoyl-CoA + 0.1312 linoleoyl-CoA + 0.0319 myristoyl-CoA + 0.0005 nonadecanoyl-CoA + 0.0619 oleoyl-CoA + 0.0005 palmitoleoyl-CoA + 0.1243 palmitoyl-CoA + 0.0005 pentadecanoyl-CoA + 0.1983 stearoyl-CoA + 0.0005 tetracosanoyl-CoA + 0.0005 tricosanoyl-CoA + 0.0005 tridecanoyl-CoA → acyl-CoA-LD-PE pool (liver tissue)  (cytosol)
   Evidence: PMID 16137926

43. HMR_0550
   0.0005 (10Z)-heptadecenoyl-CoA + 0.0005 (11Z)-docosenoyl-CoA + 0.0005 (11Z)-eicosenoyl-CoA + 0.0005 (11Z,14Z)-eicosadienoyl-CoA + 0.0005 (11Z,14Z,17Z)-eicosatrienoyl-CoA + 0.0005 (13Z)-docosenoyl-CoA + 0.0005 (13Z)-eicosenoyl-CoA + 0.0005 (13Z)-octadecenoyl-CoA + 0.0005 (13Z,16Z)-docosadienoyl-CoA + 0.0005 (15Z)-tetracosenoyl-CoA + 0.0055 (4Z,7Z,10Z,13Z,16Z)-docosapentaenoyl-CoA + 0.0931 (4Z,7Z,10Z,13Z,16Z,19Z)-docosahexaenoyl-CoA + 0.0005 (5Z,8Z,11Z)-eicosatrienoyl-CoA + 0.0286 (5Z,8Z,11Z,14Z,17Z)-eicosapentaenoyl-CoA + 0.0005 (6Z,9Z)-octadecadienoyl-CoA + 0.0025 (6Z,9Z,12Z,15Z)-octadecatetraenoyl-CoA + 0.0005 (6Z,9Z,12Z,15Z,18Z)-tetracosapentaenoyl-CoA + 0.0005 (6Z,9Z,12Z,15Z,18Z,21Z)-tetracosahexaenoyl-CoA + 0.0005 (7Z)-octadecenoyl-CoA + 0.0005 (7Z)-tetradecenoyl-CoA + 0.0043 (7Z,10Z,13Z,16Z)-docosatetraenoyl-CoA + 0.0329 (7Z,10Z,13Z,16Z,19Z)-docosapentaenoyl-CoA + 0.0005 (8Z,11Z)-eicosadienoyl-CoA + 0.0174 (8Z,11Z,14Z,17Z)-eicosatetraenoyl-CoA + 0.0005 (9E)-octadecenoyl-CoA + 0.0005 (9E)-tetradecenoyl-CoA + 0.0005 (9Z,12Z,15Z,18Z)-tetracosatetraenoyl-CoA + 0.0005 (9Z,12Z,15Z,18Z,21Z)-tetracosapentaenoyl-CoA + 0.0005 10,13,16,19-docosatetraenoyl-CoA + 0.0005 10,13,16-docosatrienoyl-CoA + 0.0005 12,15,18,21-tetracosatetraenoyl-CoA + 0.0005 13,16,19-docosatrienoyl-CoA + 0.0005 5-tetradecenoyl-CoA + 0.0058 7-hexadecenoyl-CoA + 0.0005 9-eicosenoyl-CoA + 0.0005 9-heptadecenoyl-CoA + 0.2005 arachidonyl-CoA + 0.0131 cis-vaccenoyl-CoA + 0.0089 dihomo-gamma-linolenoyl-CoA + 0.0005 docosanoyl-CoA + 0.0005 eicosanoyl-CoA + 0.0011 gamma-linolenoyl-CoA + 0.0005 heneicosanoyl-CoA + 0.0005 heptadecanoyl-CoA + 0.0005 hexacosanoyl-CoA + 0.0005 hexacosenoyl-CoA + 0.0005 lauroyl-CoA + 0.0035 linolenoyl-CoA + 0.0177 linoleoyl-CoA + 0.0055 myristoyl-CoA + 0.0005 nonadecanoyl-CoA + 0.0323 oleoyl-CoA + 0.0005 palmitoleoyl-CoA + 0.0337 palmitoyl-CoA + 0.0005 pentadecanoyl-CoA + 0.4731 stearoyl-CoA + 0.0005 tetracosanoyl-CoA + 0.0005 tricosanoyl-CoA + 0.0005 tridecanoyl-CoA → acyl-CoA-LD-PS pool (liver tissue)  (cytosol)
   Evidence: PMID 16137927

44. HMR_0551
   0.0005 (10Z)-heptadecenoyl-CoA + 0.0005 (11Z)-docosenoyl-CoA + 0.0005 (11Z)-eicosenoyl-CoA + 0.0005 (11Z,14Z)-eicosadienoyl-CoA + 0.0005 (11Z,14Z,17Z)-eicosatrienoyl-CoA + 0.0005 (13Z)-docosenoyl-CoA + 0.0005 (13Z)-eicosenoyl-CoA + 0.0005 (13Z)-octadecenoyl-CoA + 0.0005 (13Z,16Z)-docosadienoyl-CoA + 0.0005 (15Z)-tetracosenoyl-CoA + 0.0124 (4Z,7Z,10Z,13Z,16Z)-docosapentaenoyl-CoA + 0.0269 (4Z,7Z,10Z,13Z,16Z,19Z)-docosahexaenoyl-CoA + 0.0005 (5Z,8Z,11Z)-eicosatrienoyl-CoA + 0.0043 (5Z,8Z,11Z,14Z,17Z)-eicosapentaenoyl-CoA + 0.0005 (6Z,9Z)-octadecadienoyl-CoA + 0.0027 (6Z,9Z,12Z,15Z)-octadecatetraenoyl-CoA + 0.0005 (6Z,9Z,12Z,15Z,18Z)-tetracosapentaenoyl-CoA + 0.0005 (6Z,9Z,12Z,15Z,18Z,21Z)-tetracosahexaenoyl-CoA + 0.0005 (7Z)-octadecenoyl-CoA + 0.0005 (7Z)-tetradecenoyl-CoA + 0.0031 (7Z,10Z,13Z,16Z)-docosatetraenoyl-CoA + 0.0101 (7Z,10Z,13Z,16Z,19Z)-docosapentaenoyl-CoA + 0.0005 (8Z,11Z)-eicosadienoyl-CoA + 0.0179 (8Z,11Z,14Z,17Z)-eicosatetraenoyl-CoA + 0.0005 (9E)-octadecenoyl-CoA + 0.0005 (9E)-tetradecenoyl-CoA + 0.0005 (9Z,12Z,15Z,18Z)-tetracosatetraenoyl-CoA + 0.0005 (9Z,12Z,15Z,18Z,21Z)-tetracosapentaenoyl-CoA + 0.0005 10,13,16,19-docosatetraenoyl-CoA + 0.0005 10,13,16-docosatrienoyl-CoA + 0.0005 12,15,18,21-tetracosatetraenoyl-CoA + 0.0005 13,16,19-docosatrienoyl-CoA + 0.0005 5-tetradecenoyl-CoA + 0.0053 7-hexadecenoyl-CoA + 0.0005 9-eicosenoyl-CoA + 0.0005 9-heptadecenoyl-CoA + 0.2118 arachidonyl-CoA + 0.0266 cis-vaccenoyl-CoA + 0.0228 dihomo-gamma-linolenoyl-CoA + 0.0005 docosanoyl-CoA + 0.0005 eicosanoyl-CoA + 0.0012 gamma-linolenoyl-CoA + 0.0005 heneicosanoyl-CoA + 0.0005 heptadecanoyl-CoA + 0.0005 hexacosanoyl-CoA + 0.0005 hexacosenoyl-CoA + 0.0005 lauroyl-CoA + 0.0019 linolenoyl-CoA + 0.0678 linoleoyl-CoA + 0.0056 myristoyl-CoA + 0.0005 nonadecanoyl-CoA + 0.136 oleoyl-CoA + 0.0005 palmitoleoyl-CoA + 0.0678 palmitoyl-CoA + 0.0005 pentadecanoyl-CoA + 0.3553 stearoyl-CoA + 0.0005 tetracosanoyl-CoA + 0.0005 tricosanoyl-CoA + 0.0005 tridecanoyl-CoA → acyl-CoA-LD-PI pool (liver tissue)  (cytosol)
   Evidence: PMID 16137928

45. HMR_0552
   0.002 (10Z)-heptadecenoyl-CoA + 0.002 (11Z)-docosenoyl-CoA + 0.002 (11Z)-eicosenoyl-CoA + 0.002 (11Z,14Z)-eicosadienoyl-CoA + 0.002 (11Z,14Z,17Z)-eicosatrienoyl-CoA + 0.002 (13Z)-docosenoyl-CoA + 0.002 (13Z)-eicosenoyl-CoA + 0.002 (13Z)-octadecenoyl-CoA + 0.002 (13Z,16Z)-docosadienoyl-CoA + 0.002 (15Z)-tetracosenoyl-CoA + 0.002 (4Z,7Z,10Z,13Z,16Z)-docosapentaenoyl-CoA + 0.003 (4Z,7Z,10Z,13Z,16Z,19Z)-docosahexaenoyl-CoA + 0.002 (5Z,8Z,11Z)-eicosatrienoyl-CoA + 0.0068 (5Z,8Z,11Z,14Z,17Z)-eicosapentaenoyl-CoA + 0.002 (6Z,9Z)-octadecadienoyl-CoA + 0.002 (6Z,9Z,12Z,15Z)-octadecatetraenoyl-CoA + 0.002 (6Z,9Z,12Z,15Z,18Z)-tetracosapentaenoyl-CoA + 0.002 (6Z,9Z,12Z,15Z,18Z,21Z)-tetracosahexaenoyl-CoA + 0.002 (7Z)-octadecenoyl-CoA + 0.002 (7Z)-tetradecenoyl-CoA + 0.002 (7Z,10Z,13Z,16Z)-docosatetraenoyl-CoA + 0.002 (7Z,10Z,13Z,16Z,19Z)-docosapentaenoyl-CoA + 0.002 (8Z,11Z)-eicosadienoyl-CoA + 0.002 (8Z,11Z,14Z,17Z)-eicosatetraenoyl-CoA + 0.002 (9E)-octadecenoyl-CoA + 0.002 (9E)-tetradecenoyl-CoA + 0.002 (9Z,12Z,15Z,18Z)-tetracosatetraenoyl-CoA + 0.002 (9Z,12Z,15Z,18Z,21Z)-tetracosapentaenoyl-CoA + 0.002 10,13,16,19-docosatetraenoyl-CoA + 0.002 10,13,16-docosatrienoyl-CoA + 0.002 12,15,18,21-tetracosatetraenoyl-CoA + 0.002 13,16,19-docosatrienoyl-CoA + 0.002 5-tetradecenoyl-CoA + 0.0358 7-hexadecenoyl-CoA + 0.002 9-eicosenoyl-CoA + 0.002 9-heptadecenoyl-CoA + 0.0136 arachidonyl-CoA + 0.0453 cis-vaccenoyl-CoA + 0.002 dihomo-gamma-linolenoyl-CoA + 0.002 docosanoyl-CoA + 0.002 eicosanoyl-CoA + 0.002 gamma-linolenoyl-CoA + 0.002 heneicosanoyl-CoA + 0.002 heptadecanoyl-CoA + 0.002 hexacosanoyl-CoA + 0.002 hexacosenoyl-CoA + 0.002 lauroyl-CoA + 0.0075 linolenoyl-CoA + 0.025 linoleoyl-CoA + 0.011 myristoyl-CoA + 0.002 nonadecanoyl-CoA + 0.061 oleoyl-CoA + 0.002 palmitoleoyl-CoA + 0.557 palmitoyl-CoA + 0.002 pentadecanoyl-CoA + 0.138 stearoyl-CoA + 0.002 tetracosanoyl-CoA + 0.002 tricosanoyl-CoA + 0.002 tridecanoyl-CoA → acyl-CoA-LD-SM pool (liver tissue)  (cytosol)
   Evidence: PMID 16137929

46. HMR_0553
   0.0001 (10Z)-heptadecenoyl-CoA + 0.0001 (11Z)-docosenoyl-CoA + 0.0001 (11Z)-eicosenoyl-CoA + 0.0001 (11Z,14Z)-eicosadienoyl-CoA + 0.0001 (11Z,14Z,17Z)-eicosatrienoyl-CoA + 0.0001 (13Z)-docosenoyl-CoA + 0.0001 (13Z)-eicosenoyl-CoA + 0.0001 (13Z)-octadecenoyl-CoA + 0.0001 (13Z,16Z)-docosadienoyl-CoA + 0.0001 (15Z)-tetracosenoyl-CoA + 0.0016 (4Z,7Z,10Z,13Z,16Z)-docosapentaenoyl-CoA + 0.0081 (4Z,7Z,10Z,13Z,16Z,19Z)-docosahexaenoyl-CoA + 0.0001 (5Z,8Z,11Z)-eicosatrienoyl-CoA + 0.0003 (5Z,8Z,11Z,14Z,17Z)-eicosapentaenoyl-CoA + 0.0001 (6Z,9Z)-octadecadienoyl-CoA + 0.0025 (6Z,9Z,12Z,15Z)-octadecatetraenoyl-CoA + 0.0001 (6Z,9Z,12Z,15Z,18Z)-tetracosapentaenoyl-CoA + 0.0001 (6Z,9Z,12Z,15Z,18Z,21Z)-tetracosahexaenoyl-CoA + 0.0001 (7Z)-octadecenoyl-CoA + 0.0001 (7Z)-tetradecenoyl-CoA + 0.0032 (7Z,10Z,13Z,16Z)-docosatetraenoyl-CoA + 0.0018 (7Z,10Z,13Z,16Z,19Z)-docosapentaenoyl-CoA + 0.0001 (8Z,11Z)-eicosadienoyl-CoA + 0.0001 (8Z,11Z,14Z,17Z)-eicosatetraenoyl-CoA + 0.0001 (9E)-octadecenoyl-CoA + 0.0001 (9E)-tetradecenoyl-CoA + 0.0001 (9Z,12Z,15Z,18Z)-tetracosatetraenoyl-CoA + 0.0001 (9Z,12Z,15Z,18Z,21Z)-tetracosapentaenoyl-CoA + 0.0001 10,13,16,19-docosatetraenoyl-CoA + 0.0001 10,13,16-docosatrienoyl-CoA + 0.0001 12,15,18,21-tetracosatetraenoyl-CoA + 0.0001 13,16,19-docosatrienoyl-CoA + 0.0001 5-tetradecenoyl-CoA + 0.0229 7-hexadecenoyl-CoA + 0.0001 9-eicosenoyl-CoA + 0.0001 9-heptadecenoyl-CoA + 0.0521 arachidonyl-CoA + 0.0217 cis-vaccenoyl-CoA + 0.0023 dihomo-gamma-linolenoyl-CoA + 0.0001 docosanoyl-CoA + 0.0001 eicosanoyl-CoA + 0.003 gamma-linolenoyl-CoA + 0.0001 heneicosanoyl-CoA + 0.0001 heptadecanoyl-CoA + 0.0001 hexacosanoyl-CoA + 0.0001 hexacosenoyl-CoA + 0.0001 lauroyl-CoA + 0.0119 linolenoyl-CoA + 0.281 linoleoyl-CoA + 0.0024 myristoyl-CoA + 0.0001 nonadecanoyl-CoA + 0.4226 oleoyl-CoA + 0.0001 palmitoleoyl-CoA + 0.12 palmitoyl-CoA + 0.0001 pentadecanoyl-CoA + 0.0384 stearoyl-CoA + 0.0001 tetracosanoyl-CoA + 0.0001 tricosanoyl-CoA + 0.0001 tridecanoyl-CoA → acyl-CoA-bile-PC pool  (cytosol)
   Evidence: PMID 3111757

47. cholesterol-ester pool formation and breakdown
   cholesterol-ester pool ⇌ 0.0004 cholesterol-ester-10,13,16,19-docosa + 0.0004 cholesterol-ester-10,13,16-docosa + 0.0004 cholesterol-ester-10-hepta + 0.0004 cholesterol-ester-11,14,17-eico + 0.0004 cholesterol-ester-11,14-eicosa + 0.0004 cholesterol-ester-11-docose + 0.0004 cholesterol-ester-11-eico + 0.0004 cholesterol-ester-12,15,18,21-tetracosa + 0.0004 cholesterol-ester-13,16,19-doco + 0.0004 cholesterol-ester-13,16-docosa + 0.0004 cholesterol-ester-13-docose + 0.0004 cholesterol-ester-13-eicose + 0.0004 cholesterol-ester-13-octade + 0.0004 cholesterol-ester-15-tetra + 0.0278 cholesterol-ester-4,7,10,13,16,19-doco + 0.0038 cholesterol-ester-4,7,10,13,16-docosa + 0.0116 cholesterol-ester-5,8,11,14,17-eico + 0.0004 cholesterol-ester-5,8,11-eico + 0.0004 cholesterol-ester-5-tetra + 0.0004 cholesterol-ester-6,9,12,15,18,21-tetra + 0.0004 cholesterol-ester-6,9,12,15,18-tetraco + 0.0025 cholesterol-ester-6,9,12,15-octa + 0.0004 cholesterol-ester-6,9-octa + 0.0059 cholesterol-ester-7,10,13,16,19-docosa + 0.0014 cholesterol-ester-7,10,13,16-docosa + 0.0004 cholesterol-ester-7-hexa + 0.0004 cholesterol-ester-7-octade + 0.0004 cholesterol-ester-7-tetrade + 0.0115 cholesterol-ester-8,11,14,17-eico + 0.0004 cholesterol-ester-8,11-eico + 0.0004 cholesterol-ester-9,12,15,18,21-tetra + 0.0004 cholesterol-ester-9,12,15,18-tetraco + 0.0004 cholesterol-ester-9-eicose + 0.0004 cholesterol-ester-9-heptade + 0.0004 cholesterol-ester-9-octa + 0.0004 cholesterol-ester-9-tetrade + 0.1083 cholesterol-ester-arach + 0.025 cholesterol-ester-cis-vac + 0.0215 cholesterol-ester-dihomo-gamma + 0.0004 cholesterol-ester-docosa + 0.0004 cholesterol-ester-eico + 0.0029 cholesterol-ester-gamma-lin + 0.0004 cholesterol-ester-heneico + 0.0004 cholesterol-ester-hepta + 0.0004 cholesterol-ester-hexacosa + 0.0004 cholesterol-ester-hexecose + 0.0004 cholesterol-ester-laur + 0.1915 cholesterol-ester-lin + 0.0084 cholesterol-ester-linolen + 0.0133 cholesterol-ester-myrist + 0.0004 cholesterol-ester-nanode + 0.1545 cholesterol-ester-ol + 0.222 cholesterol-ester-palm + 0.0219 cholesterol-ester-palmn + 0.0004 cholesterol-ester-penta + 0.1498 cholesterol-ester-stea + 0.0004 cholesterol-ester-tetraco + 0.0004 cholesterol-ester-trico + 0.0004 cholesterol-ester-tridec  (endoplasmic reticulum)

48. HMR_0031
   0.19 1,2-diacylglycerol-LD-TAG pool + 0.0014 1-acyl-PE pool + 0.0024 1-radyl-2-acyl-sn-glycero-3-phosphocholine + 0.0006 2-lysolecithin pool + 0.005 cholesterol + 0.34 cholesterol-ester pool + 0.0008 O-1-alk-1-enyl-2-acyl-sn-glycero-3-phosphoethanolamine + 0.0092 PC-LD pool + 0.0034 PE-LD pool + 0.0016 PI pool + 0.0002 PS-LD pool + 0.0004 SM pool + 0.44 TAG-LD pool + 0.005 fatty acid pool → lipid droplet  (cytosol)
   Genes: LOC109095368 or plin1 or ENSCCRG00000005231 or ENSCCRG00000008421 or ENSCCRG00000008465 or LOC109049395 or ENSCCRG00000009485 or ENSCCRG00000017103 or ENSCCRG00000021051 or ENSCCRG00000028213 or ENSCCRG00000034815 or ENSCCRG00000047866 or ENSCCRG00000051461

49. HMR_0032
   lipid droplet → 0.19 1,2-diacylglycerol-LD-TAG pool + 0.0014 1-acyl-PE pool + 0.0024 1-radyl-2-acyl-sn-glycero-3-phosphocholine + 0.0006 2-lysolecithin pool + 0.005 cholesterol + 0.34 cholesterol-ester pool + 0.0008 O-1-alk-1-enyl-2-acyl-sn-glycero-3-phosphoethanolamine + 0.0092 PC-LD pool + 0.0034 PE-LD pool + 0.0016 PI pool + 0.0002 PS-LD pool + 0.0004 SM pool + 0.44 TAG-LD pool + 0.005 fatty acid pool  (cytosol)
   Genes: ENSCCRG00000002223 or ENSCCRG00000007735 or LOC109104859 or ENSCCRG00000023134 or ENSCCRG00000023928 or ENSCCRG00000025131 or ENSCCRG00000027304 or ENSCCRG00000028203 or ENSCCRG00000034587 or ENSCCRG00000035270 or ENSCCRG00000037252 or ENSCCRG00000044905 or ENSCCRG00000045136